Protein homeostasis > ubiquitin-proteasome system > membrane-associated protein degradation > ER-associated protein degradation (ERAD) > substrate extraction > substrate-to-CDC48 bridging factor (PUX1)
Triticum aestivum, MapMan bin assignment (PLAZA 5.0)

Identifier: 19.2.4.2.2.1
Parent bin: Protein homeostasis > ubiquitin-proteasome system > membrane-associated protein degradation > ER-associated protein degradation (ERAD) > substrate extraction

Genes assigned to this bin (3):
- LOC123189571 (plant UBX domain-containing protein 1)
- LOC123053690 (plant UBX domain-containing protein 1)
- LOC123045807 (plant UBX domain-containing protein 1)
